A KEGG organism pathway
Organism: Pseudomonas rhodesiae (Prokaryotes > Bacteria > other Gammaproteobacteria > Pseudomonas)
The steps and any description are KEGG's general ones. This genome's genes are matched to them by orthology.

Reaction sequence 1 (genes listed for only part of it)
1. D-Glucose 1-phosphate => ADP-glucose. Reaction R00948. No gene is listed for this step.
2. ADP-glucose => Amylose. ADP-glucose + Amylose <=> ADP + Amylose (R02421, EC 2.4.1.21). Catalysed by starch synthase: glgA (HRH33_14585).
3. Amylose <=> Starch (R02110, EC 2.4.1.18). Catalysed by 1,4-alpha-glucan branching enzyme: glgB (HRH33_12630).
4. Starch => Maltodextrin. Starch + n H2O <=> (n+1) Maltodextrin (R11261, EC 3.2.1.68). Catalysed by isoamylase: glgX (HRH33_14610).
5. Maltodextrin <=> 1-alpha-D-[(1->4)-alpha-D-Glucosyl](n-1)-alpha-D-glucopyranoside (R01824, EC 5.4.99.15). Catalysed by (1->4)-alpha-D-glucan 1-alpha-D-glucosylmutase: HRH33_14600.
6. 1-alpha-D-[(1->4)-alpha-D-Glucosyl](n-1)-alpha-D-glucopyranoside => alpha,alpha-Trehalose. 1-alpha-D-[(1->4)-alpha-D-Glucosyl](n-1)-alpha-D-glucopyranoside + H2O <=> alpha,alpha-Trehalose + Maltodextrin (R11256, EC 3.2.1.141). Catalysed by maltooligosyltrehalose trehalohydrolase: treZ (HRH33_14590).

Reaction sequence 2
1. Starch => D-Glucose 1-phosphate. Starch + Orthophosphate <=> Amylose + D-Glucose 1-phosphate (R02111, EC 2.4.1.1). Catalysed by glycogen phosphorylase: HRH33_02665; 4-alpha-glucanotransferase: malQ (HRH33_14595).
2. D-Glucose 1-phosphate <=> D-Glucose 6-phosphate (R08639, EC 5.4.2.2). Catalysed by phosphoglucomutase: HRH33_13715; phosphomannomutase / phosphoglucomutase: HRH33_00125.

Further reactions
- D-Glucose 1-phosphate => UDP-glucose. UTP + D-Glucose 1-phosphate <=> Diphosphate + UDP-glucose (R00289, EC 2.7.7.9). Catalysed by UTP--glucose-1-phosphate uridylyltransferase: galU (HRH33_14260).
- D-Glucose 1-phosphate => CDP-glucose. CTP + D-Glucose 1-phosphate <=> Diphosphate + CDP-glucose (R00956, EC 2.7.7.33). Catalysed by glucose-1-phosphate cytidylyltransferase: rfbF (HRH33_09115).
- D-Glucose => D-Glucose 6-phosphate. ATP + D-Glucose <=> ADP + D-Glucose 6-phosphate (R00299, EC 2.7.1.2). Catalysed by glucokinase: HRH33_21705.
- D-Glucose 6-phosphate <=> D-Fructose 6-phosphate (R00771, EC 5.3.1.9). Catalysed by glucose-6-phosphate isomerase: pgi (HRH33_22870).
- alpha,alpha'-Trehalose 6-phosphate => D-Glucose + D-Glucose 6-phosphate. H2O + alpha,alpha'-Trehalose 6-phosphate <=> D-Glucose + D-Glucose 6-phosphate (R00837, EC 3.2.1.93). Catalysed by trehalose-6-phosphate hydrolase: treC (HRH33_22055).
- alpha,alpha-Trehalose => alpha,alpha'-Trehalose 6-phosphate. alpha,alpha-Trehalose + Protein N(pi)-phospho-L-histidine <=> alpha,alpha'-Trehalose 6-phosphate + Protein histidine (R02780, EC 2.7.1.201). Catalysed by trehalose PTS system EIIBC or EIIBCA component: treP (HRH33_22060).
- alpha-Maltose 1-phosphate => Amylose. alpha-Maltose 1-phosphate + Amylose(n) <=> Orthophosphate + Amylose(n+2) (R09994, EC 2.4.99.16). Catalysed by starch synthase (maltosyl-transferring): HRH33_12620.
- Cellobiose => D-Glucose. Cellobiose + H2O <=> 2 D-Glucose (R00306, EC 3.2.1.21). Catalysed by beta-glucosidase: bglX (HRH33_07755), HRH33_17760.
- Cellobiose => 6-Phospho-beta-D-glucosyl-(1,4)-D-glucose. Protein N(pi)-phospho-L-histidine + Cellobiose <=> Protein histidine + 6-Phospho-beta-D-glucosyl-(1,4)-D-glucose (R11172, EC 2.7.1.205). Catalysed by cellobiose PTS system EIIC component: HRH33_15365.
- Cellodextrin => Cellobiose + D-Glucose. Cellodextrin + (n-2) H2O <=> (n-2) D-Glucose + Cellobiose (R02887, EC 3.2.1.21). Catalysed by beta-glucosidase: bglX, HRH33_17760.
- Starch <=> Dextrin + Maltose (R02112, EC 3.2.1.1). Catalysed by maltose alpha-D-glucosyltransferase / alpha-amylase: treS (HRH33_12625).
- Maltose <=> alpha,alpha-Trehalose (R01557, EC 5.4.99.16). Catalysed by maltose alpha-D-glucosyltransferase / alpha-amylase: treS.
- Maltose => D-Glucose + Amylose. Amylose + n D-Glucose <=> n Maltose (R05196, EC 2.4.1.25). Catalysed by 4-alpha-glucanotransferase: malQ.
- Maltodextrin => Maltose. Maltodextrin + H2O <=> Maltose (R11262, EC 3.2.1.1). Catalysed by maltose alpha-D-glucosyltransferase / alpha-amylase: treS.
- D-Fructose => D-Fructose 6-phosphate. ATP + D-Fructose <=> ADP + D-Fructose 6-phosphate (R00760, EC 2.7.1.4). Catalysed by fructokinase: HRH33_12505.
- Sucrose => Levan + D-Glucose. D-Glucose + Levan <=> Sucrose + Levan (R05140, EC 2.4.1.10). Catalysed by levansucrase: HRH33_11200.
- beta-D-Glucoside => D-Glucose. beta-D-Glucoside + H2O <=> D-Glucose + ROH (R03527, EC 3.2.1.21). Catalysed by beta-glucosidase: bglX, HRH33_17760.

The pathway described above: Starch and sucrose metabolism - Pseudomonas rhodesiae
KEGG pathway prx00500
Class: Metabolism > Carbohydrate metabolism
